Organism: Tripterygium wilfordii
Source: MapMan bin assignment (PLAZA 5.0)

Genes assigned to this bin (2):
- TWI34G1055
- TWI60G0180

MapMan bin: Lipid metabolism > phytosterol biosynthesis > phytosterol C4-demethylation complex > sterone ketoreductase component SKR
Identifier: 5.5.2.4
Parent bin: Lipid metabolism > phytosterol biosynthesis > phytosterol C4-demethylation complex
